# Propanoate metabolism - Alloyangia pacifica
KEGG pathway ypac00640
Organism: Alloyangia pacifica (Prokaryotes > Bacteria > Alphaproteobacteria > Alloyangia)
The steps and any description are KEGG's general ones. This genome's genes are matched to them by orthology.
Only part of this genome's gene assignments is listed here.
Class: Metabolism > Carbohydrate metabolism

Propanoyl-CoA metabolism, propanoyl-CoA => succinyl-CoA (module M00741, complete in this genome):
1. Propanoyl-CoA => (S)-Methylmalonyl-CoA. ATP + Propanoyl-CoA + HCO3- <=> ADP + Orthophosphate + (S)-Methylmalonyl-CoA (R01859, EC 6.4.1.3). Catalysed by propionyl-CoA carboxylase alpha subunit: CEW88_13730; propionyl-CoA carboxylase beta subunit: CEW88_13755.
2. (S)-Methylmalonyl-CoA <=> (R)-Methylmalonyl-CoA. (R)-Methylmalonyl-CoA <=> (S)-Methylmalonyl-CoA (R02765, EC 5.1.99.1). Catalysed by methylmalonyl-CoA/ethylmalonyl-CoA epimerase: mce (CEW88_12800).
3. (R)-Methylmalonyl-CoA <=> Succinyl-CoA (R00833, EC 5.4.99.2). Catalysed by methylmalonyl-CoA mutase: CEW88_13720.

Further reactions:
- Propenoyl-CoA <=> 3-Hydroxypropionyl-CoA. 3-Hydroxypropionyl-CoA <=> Propenoyl-CoA + H2O (R03045, EC 4.2.1.17). Catalysed by 3-hydroxyacyl-CoA dehydrogenase / enoyl-CoA hydratase / 3-hydroxybutyryl-CoA epimerase: CEW88_11080.
- 3-Oxopropanoate => Acetyl-CoA. 3-Oxopropanoate + CoA + NAD+ <=> Acetyl-CoA + CO2 + NADH + H+ (R00705, EC 1.2.1.18, 1.2.1.27). Catalysed by malonate-semialdehyde dehydrogenase (acetylating) / methylmalonate-semialdehyde dehydrogenase: mmsA (CEW88_07825).
- 3-Oxopropanoate => Acetyl-CoA. 3-Oxopropanoate + CoA + NADP+ <=> Acetyl-CoA + CO2 + NADPH + H+ (R00706, EC 1.2.1.18). Catalysed by malonate-semialdehyde dehydrogenase (acetylating) / methylmalonate-semialdehyde dehydrogenase: mmsA.
- (Z)-But-2-ene-1,2,3-tricarboxylate <=> (2S,3R)-3-Hydroxybutane-1,2,3-tricarboxylate. (2S,3R)-3-Hydroxybutane-1,2,3-tricarboxylate <=> (Z)-But-2-ene-1,2,3-tricarboxylate + H2O (R04425, EC 4.2.1.99). Catalysed by aconitate hydratase 2 / 2-methylisocitrate dehydratase: CEW88_16675; aconitate hydratase A / 2-methylisocitrate dehydratase: acnA (CEW88_07905).
- Propanoyl-CoA <=> Propionyladenylate. Propionyladenylate + CoA <=> AMP + Propanoyl-CoA (R00926, EC 6.2.1.1, 6.2.1.17). Catalysed by acetyl-CoA synthetase: acs (CEW88_05945), CEW88_09185, acs (CEW88_10035); propionyl-CoA synthetase: prpE (CEW88_17265).
- Propionyladenylate <=> Propanoate. ATP + Propanoate <=> Diphosphate + Propionyladenylate (R01354, EC 6.2.1.1, 6.2.1.17). Catalysed by acetyl-CoA synthetase: acs, CEW88_09185; propionyl-CoA synthetase: prpE.
- Enzyme N6-(dihydrolipoyl)lysine => Enzyme N6-(lipoyl)lysine. Enzyme N6-(dihydrolipoyl)lysine + NAD+ <=> Enzyme N6-(lipoyl)lysine + NADH + H+ (R07618, EC 1.8.1.4). Catalysed by dihydrolipoyl dehydrogenase: lpdA (CEW88_09385), lpdA (CEW88_11230).
- Acetyl-CoA => Malonyl-CoA. ATP + Acetyl-CoA + HCO3- <=> ADP + Orthophosphate + Malonyl-CoA (R00742, EC 6.4.1.2). Catalysed by acetyl-CoA carboxylase, biotin carboxylase subunit: accC (CEW88_10050); acetyl-CoA carboxylase carboxyl transferase subunit alpha: CEW88_13365; acetyl-CoA carboxylase carboxyl transferase subunit beta: CEW88_12915; acetyl-CoA carboxylase biotin carboxyl carrier protein: accB (CEW88_10045).
- Malonyl-CoA => Acetyl-CoA. Malonyl-CoA <=> Acetyl-CoA + CO2 (R00233, EC 4.1.1.9). Catalysed by malonyl-CoA decarboxylase: CEW88_09815.
- (S)-Methylmalonate semialdehyde => Propanoyl-CoA. (S)-Methylmalonate semialdehyde + CoA + NAD+ <=> Propanoyl-CoA + CO2 + NADH + H+ (R00935, EC 1.2.1.27). Catalysed by malonate-semialdehyde dehydrogenase (acetylating) / methylmalonate-semialdehyde dehydrogenase: mmsA.
- Succinate <=> Succinyl-CoA. ATP + Succinate + CoA <=> ADP + Orthophosphate + Succinyl-CoA (R00405, EC 6.2.1.5). Catalysed by succinyl-CoA synthetase alpha subunit: CEW88_11205; succinyl-CoA synthetase beta subunit: CEW88_11200.
- 2-Hydroxybutanoic acid <=> 2-Oxobutanoate. 2-Hydroxybutanoic acid + NAD+ <=> 2-Oxobutanoate + NADH + H+ (R01000, EC 1.1.1.27). Catalysed by L-lactate dehydrogenase: CEW88_12490.

Modules complete in this genome:
- Propanoyl-CoA metabolism, propanoyl-CoA => succinyl-CoA (M00741)
